# Acarbose and validamycin biosynthesis - Elizabethkingia meningoseptica
KEGG pathway emg00525
Organism: Elizabethkingia meningoseptica (Prokaryotes > Bacteria > Bacteroidota > Elizabethkingia)
Projected from a reference pathway through KEGG orthologs, so not all of it need apply to this organism.
Class: Metabolism > Biosynthesis of other secondary metabolites

## Reactions
  D-Glucose 1-phosphate => dTDP-glucose. dTTP + D-Glucose 1-phosphate <=> Diphosphate + dTDP-glucose (R02328, EC 2.7.7.24). Catalysed by glucose-1-phosphate thymidylyltransferase: BBD33_06935.
  dTDP-glucose => dTDP-4-oxo-6-deoxy-D-glucose. dTDP-glucose <=> dTDP-4-oxo-6-deoxy-D-glucose + H2O (R06513, EC 4.2.1.46). Catalysed by dTDP-glucose 4,6-dehydratase: BBD33_06925.
